Cell wall organisation > hemicellulose > arabinogalactan > modification > beta-1,3-galactosidase (GH43)
Lupinus albus, MapMan bin assignment (PLAZA 5.0)

Identifier: 21.2.5.2.1
Parent bin: Cell wall organisation > hemicellulose > arabinogalactan > modification

Genes assigned to this bin (2):
- Lalb_Chr05g0213711
- Lalb_Chr09g0334091
